Fatty acid beta-oxidation in Bos taurus

Class: Lipid metabolism. Proteins placed by automatic annotation (unreviewed entries).

Member: carnitine O-palmitoyltransferase (EC 2.3.1.21). Genes: CPT1A (E1BKY3)
  (R)-carnitine + hexadecanoyl-CoA = O-hexadecanoyl-(R)-carnitine + CoA [RHEA:12661]
Member: carnitine O-palmitoyltransferase (EC 2.3.1.21); carnitine O-octanoyltransferase (EC 2.3.1.137). Genes: CPT2 (F1N1M7)
  (R)-carnitine + hexadecanoyl-CoA = O-hexadecanoyl-(R)-carnitine + CoA [RHEA:12661]
  octanoyl-CoA + (R)-carnitine = O-octanoyl-(R)-carnitine + CoA [RHEA:17177]
  4,8-dimethylnonanoyl-CoA + (R)-carnitine = O-4,8-dimethylnonanoyl-(R)-carnitine + CoA [RHEA:44860]
  eicosanoyl-CoA + (R)-carnitine = O-eicosanoyl-(R)-carnitine + CoA [RHEA:44844]
  tetradecanoyl-CoA + (R)-carnitine = O-tetradecanoyl-(R)-carnitine + CoA [RHEA:44832]
  (R)-carnitine + (9Z)-octadecenoyl-CoA = O-(9Z)-octadecenoyl-(R)-carnitine + CoA [RHEA:44856]
  (5Z)-tetradecenoyl-CoA + (R)-carnitine = O-(5Z)-tetradecenoyl-(R)-carnitine + CoA [RHEA:44852]
  (9Z)-tetradecenoyl-CoA + (R)-carnitine = O-(9Z)-tetradecenoyl-(R)-carnitine + CoA [RHEA:44848]
  dodecanoyl-CoA + (R)-carnitine = O-dodecanoyl-R-carnitine + CoA [RHEA:40279]
  decanoyl-CoA + (R)-carnitine = O-decanoyl-(R)-carnitine + CoA [RHEA:44828]
  (R)-carnitine + octadecanoyl-CoA = O-octadecanoyl-(R)-carnitine + CoA [RHEA:44840]
Member: enoyl-CoA hydratase (EC 4.2.1.17); long-chain-3-hydroxyacyl-CoA dehydrogenase (EC 1.1.1.211). Genes: O62831
  a (3S)-3-hydroxyacyl-CoA = a (2E)-enoyl-CoA + H2O [RHEA:16105]
  a 4-saturated-(3S)-3-hydroxyacyl-CoA = a (3E)-enoyl-CoA + H2O [RHEA:20724]
  (3S)-hydroxyhexadecanoyl-CoA + NAD(+) = 3-oxohexadecanoyl-CoA + NADH + H(+) [RHEA:31159]
  (3S)-hydroxydecanoyl-CoA + NAD(+) = 3-oxodecanoyl-CoA + NADH + H(+) [RHEA:31187]
  (3S)-hydroxyhexadecanoyl-CoA = (2E)-hexadecenoyl-CoA + H2O [RHEA:31163]
  (3S)-hydroxyoctanoyl-CoA + NAD(+) = 3-oxooctanoyl-CoA + NADH + H(+) [RHEA:31195]
  (3S)-3-hydroxydodecanoyl-CoA = (2E)-dodecenoyl-CoA + H2O [RHEA:31075]
  (3S)-hydroxyoctanoyl-CoA = (2E)-octenoyl-CoA + H2O [RHEA:31199]
  (3S)-hydroxytetradecanoyl-CoA + NAD(+) = 3-oxotetradecanoyl-CoA + NADH + H(+) [RHEA:31167]
  (3S)-3-hydroxydodecanoyl-CoA + NAD(+) = 3-oxododecanoyl-CoA + NADH + H(+) [RHEA:31179]
  1'-[1,2-di-(9Z,12Z-octadecadienoyl)-sn-glycero-3-phospho]-3'-[1-(9Z,12Z-octadecadienoyl)-sn-glycero-3-phospho]-glycerol + (9Z)-octadecenoyl-CoA = 1'-[1,2-di-(9Z,12Z-octadecadienoyl)-sn-glycero-3-phospho]-3'-[1-(9Z,12Z-octadecadienoyl)-2-(9Z-octadecenoyl)-sn-glycero-3-phospho]-glycerol + CoA [RHEA:43676]
  1'-[1,2-di-(9Z,12Z-octadecadienoyl)-sn-glycero-3-phospho]-3'-[1-(9Z,12Z-octadecadienoyl)-sn-glycero-3-phospho]-glycerol + hexadecanoyl-CoA = 1'-[1,2-di-(9Z,12Z-octadecadienoyl)-sn-glycero-3-phospho]-3'-[1-(9Z,12Z-octadecadienoyl)-2-hexadecanoyl-sn-glycero-3-phospho]-glycerol + CoA [RHEA:43680]
  1'-[1,2-di-(9Z,12Z-octadecadienoyl)-sn-glycero-3-phospho]-3'-[1-(9Z,12Z-octadecadienoyl)-sn-glycero-3-phospho]-glycerol + (9Z,12Z)-octadecadienoyl-CoA = 1',3'-bis-[1,2-di-(9Z,12Z-octadecadienoyl)-sn-glycero-3-phospho]-glycerol + CoA [RHEA:43672]
  a long-chain (3S)-3-hydroxy fatty acyl-CoA + NAD(+) = a long-chain 3-oxo-fatty acyl-CoA + NADH + H(+) [RHEA:52656]
Member: enoyl-CoA hydratase (EC 4.2.1.17); long-chain-3-hydroxyacyl-CoA dehydrogenase (EC 1.1.1.211). Genes: O62828
  a (3S)-3-hydroxyacyl-CoA = a (2E)-enoyl-CoA + H2O [RHEA:16105]
  a 4-saturated-(3S)-3-hydroxyacyl-CoA = a (3E)-enoyl-CoA + H2O [RHEA:20724]
  (3S)-hydroxyhexadecanoyl-CoA + NAD(+) = 3-oxohexadecanoyl-CoA + NADH + H(+) [RHEA:31159]
  (3S)-hydroxydecanoyl-CoA + NAD(+) = 3-oxodecanoyl-CoA + NADH + H(+) [RHEA:31187]
  (3S)-hydroxyhexadecanoyl-CoA = (2E)-hexadecenoyl-CoA + H2O [RHEA:31163]
  (3S)-hydroxyoctanoyl-CoA + NAD(+) = 3-oxooctanoyl-CoA + NADH + H(+) [RHEA:31195]
  (3S)-hydroxyoctanoyl-CoA = (2E)-octenoyl-CoA + H2O [RHEA:31199]
  (3S)-3-hydroxydodecanoyl-CoA + NAD(+) = 3-oxododecanoyl-CoA + NADH + H(+) [RHEA:31179]
  (3S)-3-hydroxydodecanoyl-CoA = (2E)-dodecenoyl-CoA + H2O [RHEA:31075]
  (3S)-hydroxytetradecanoyl-CoA + NAD(+) = 3-oxotetradecanoyl-CoA + NADH + H(+) [RHEA:31167]
  1'-[1,2-di-(9Z,12Z-octadecadienoyl)-sn-glycero-3-phospho]-3'-[1-(9Z,12Z-octadecadienoyl)-sn-glycero-3-phospho]-glycerol + (9Z)-octadecenoyl-CoA = 1'-[1,2-di-(9Z,12Z-octadecadienoyl)-sn-glycero-3-phospho]-3'-[1-(9Z,12Z-octadecadienoyl)-2-(9Z-octadecenoyl)-sn-glycero-3-phospho]-glycerol + CoA [RHEA:43676]
  a long-chain (3S)-3-hydroxy fatty acyl-CoA + NAD(+) = a long-chain 3-oxo-fatty acyl-CoA + NADH + H(+) [RHEA:52656]
  1'-[1,2-di-(9Z,12Z-octadecadienoyl)-sn-glycero-3-phospho]-3'-[1-(9Z,12Z-octadecadienoyl)-sn-glycero-3-phospho]-glycerol + hexadecanoyl-CoA = 1'-[1,2-di-(9Z,12Z-octadecadienoyl)-sn-glycero-3-phospho]-3'-[1-(9Z,12Z-octadecadienoyl)-2-hexadecanoyl-sn-glycero-3-phospho]-glycerol + CoA [RHEA:43680]
  1'-[1,2-di-(9Z,12Z-octadecadienoyl)-sn-glycero-3-phospho]-3'-[1-(9Z,12Z-octadecadienoyl)-sn-glycero-3-phospho]-glycerol + (9Z,12Z)-octadecadienoyl-CoA = 1',3'-bis-[1,2-di-(9Z,12Z-octadecadienoyl)-sn-glycero-3-phospho]-glycerol + CoA [RHEA:43672]
Member: enoyl-CoA hydratase (EC 4.2.1.17); long-chain-3-hydroxyacyl-CoA dehydrogenase (EC 1.1.1.211). Genes: HADHA (Q3SZ00)
  a (3S)-3-hydroxyacyl-CoA = a (2E)-enoyl-CoA + H2O [RHEA:16105]
  a 4-saturated-(3S)-3-hydroxyacyl-CoA = a (3E)-enoyl-CoA + H2O [RHEA:20724]
  (3S)-hydroxyhexadecanoyl-CoA + NAD(+) = 3-oxohexadecanoyl-CoA + NADH + H(+) [RHEA:31159]
  (3S)-hydroxydecanoyl-CoA + NAD(+) = 3-oxodecanoyl-CoA + NADH + H(+) [RHEA:31187]
  (3S)-hydroxyoctanoyl-CoA + NAD(+) = 3-oxooctanoyl-CoA + NADH + H(+) [RHEA:31195]
  (3S)-hydroxyhexadecanoyl-CoA = (2E)-hexadecenoyl-CoA + H2O [RHEA:31163]
  (3S)-hydroxyoctanoyl-CoA = (2E)-octenoyl-CoA + H2O [RHEA:31199]
  (3S)-3-hydroxydodecanoyl-CoA = (2E)-dodecenoyl-CoA + H2O [RHEA:31075]
  (3S)-3-hydroxydodecanoyl-CoA + NAD(+) = 3-oxododecanoyl-CoA + NADH + H(+) [RHEA:31179]
  (3S)-hydroxytetradecanoyl-CoA + NAD(+) = 3-oxotetradecanoyl-CoA + NADH + H(+) [RHEA:31167]
  a long-chain (3S)-3-hydroxy fatty acyl-CoA + NAD(+) = a long-chain 3-oxo-fatty acyl-CoA + NADH + H(+) [RHEA:52656]
  1'-[1,2-di-(9Z,12Z-octadecadienoyl)-sn-glycero-3-phospho]-3'-[1-(9Z,12Z-octadecadienoyl)-sn-glycero-3-phospho]-glycerol + (9Z)-octadecenoyl-CoA = 1'-[1,2-di-(9Z,12Z-octadecadienoyl)-sn-glycero-3-phospho]-3'-[1-(9Z,12Z-octadecadienoyl)-2-(9Z-octadecenoyl)-sn-glycero-3-phospho]-glycerol + CoA [RHEA:43676]
  1'-[1,2-di-(9Z,12Z-octadecadienoyl)-sn-glycero-3-phospho]-3'-[1-(9Z,12Z-octadecadienoyl)-sn-glycero-3-phospho]-glycerol + (9Z,12Z)-octadecadienoyl-CoA = 1',3'-bis-[1,2-di-(9Z,12Z-octadecadienoyl)-sn-glycero-3-phospho]-glycerol + CoA [RHEA:43672]
  1'-[1,2-di-(9Z,12Z-octadecadienoyl)-sn-glycero-3-phospho]-3'-[1-(9Z,12Z-octadecadienoyl)-sn-glycero-3-phospho]-glycerol + hexadecanoyl-CoA = 1'-[1,2-di-(9Z,12Z-octadecadienoyl)-sn-glycero-3-phospho]-3'-[1-(9Z,12Z-octadecadienoyl)-2-hexadecanoyl-sn-glycero-3-phospho]-glycerol + CoA [RHEA:43680]
Member: carnitine O-octanoyltransferase (EC 2.3.1.137). Genes: CROT (G5E5R3)
  octanoyl-CoA + (R)-carnitine = O-octanoyl-(R)-carnitine + CoA [RHEA:17177]
  4,8-dimethylnonanoyl-CoA + (R)-carnitine = O-4,8-dimethylnonanoyl-(R)-carnitine + CoA [RHEA:44860]
Member: 3-hydroxyacyl-CoA dehydrogenase (EC 1.1.1.35); enoyl-CoA hydratase (EC 4.2.1.17); Delta(3)-Delta(2)-enoyl-CoA isomerase (EC 5.3.3.8). Genes: EHHADH (E1BMH4)
  a (3S)-3-hydroxyacyl-CoA + NAD(+) = a 3-oxoacyl-CoA + NADH + H(+) [RHEA:22432]
  a 4-saturated-(3S)-3-hydroxyacyl-CoA = a (3E)-enoyl-CoA + H2O [RHEA:20724]
  a (3E)-enoyl-CoA = a 4-saturated (2E)-enoyl-CoA [RHEA:45228]
  a (3Z)-enoyl-CoA = a 4-saturated (2E)-enoyl-CoA [RHEA:45900]
  (3S)-hydroxyhexadecanoyl-CoA + NAD(+) = 3-oxohexadecanoyl-CoA + NADH + H(+) [RHEA:31159]
  (3S)-hydroxyhexanoyl-CoA = (2E)-hexenoyl-CoA + H2O [RHEA:30547]
  (3S)-hydroxydecanoyl-CoA = (2E)-decenoyl-CoA + H2O [RHEA:31191]
  (3S)-hydroxydecanoyl-CoA + NAD(+) = 3-oxodecanoyl-CoA + NADH + H(+) [RHEA:31187]
  (3E)-decenoyl-CoA = (2E)-decenoyl-CoA [RHEA:45752]
  (3E)-hexenoyl-CoA = (2E)-hexenoyl-CoA [RHEA:45736]
  (3S)-hydroxyhexadecanoyl-CoA = (2E)-hexadecenoyl-CoA + H2O [RHEA:31163]
  (3Z)-hexenoyl-CoA = (2E)-hexenoyl-CoA [RHEA:45748]
  (3E,5Z)-octadienoyl-CoA = (2E,5Z)-octadienoyl-CoA [RHEA:49932]
  (3E,5Z)-tetradecadienoyl-CoA = (2E,5Z)-tetradecadienoyl-CoA [RHEA:47464]
  (2S,3S)-3-hydroxy-2-methylbutanoyl-CoA = (2E)-2-methylbut-2-enoyl-CoA + H2O [RHEA:31119]
  (2E)-hexadecenedioyl-CoA + H2O = (3S)-hydroxyhexadecanedioyl-CoA [RHEA:40259]
  (3S)-hydroxyhexadecanedioyl-CoA + NAD(+) = 3-oxohexadecanedioyl-CoA + NADH + H(+) [RHEA:40267]
Member: enoyl-CoA hydratase 2 (EC 4.2.1.119); (3R)-hydroxyacyl-CoA dehydrogenase (EC 1.1.1.n12); 3alpha,7alpha,12alpha-trihydroxy-5beta-cholest-24-enoyl-CoA hydratase (EC 4.2.1.107). Genes: HSD17B4 (A0A3Q1NK91)
  a (3R)-3-hydroxyacyl-CoA = a (2E)-enoyl-CoA + H2O [RHEA:26526]
  a (3R)-3-hydroxyacyl-CoA + NAD(+) = a 3-oxoacyl-CoA + NADH + H(+) [RHEA:32711]
  (2E)-octenoyl-CoA + H2O = (3R)-hydroxyoctanoyl-CoA [RHEA:40187]
  (3R)-hydroxyhexadecanoyl-CoA = (2E)-hexadecenoyl-CoA + H2O [RHEA:39159]
  (3R)-3-hydroxydecanoyl-CoA = (2E)-decenoyl-CoA + H2O [RHEA:45992]
  (24R,25R)-3alpha,7alpha,12alpha,24-tetrahydroxy-5beta-cholestan-26-oyl-CoA + NAD(+) = 3alpha,7alpha,12alpha-trihydroxy-24-oxo-5beta-cholestan-26-oyl-CoA + NADH + H(+) [RHEA:47088]
  (2E)-hexadecenedioyl-CoA + H2O = (3R)-hydroxyhexadecanedioyl-CoA [RHEA:40255]
  (3R)-hydroxyhexadecanoyl-CoA + NAD(+) = 3-oxohexadecanoyl-CoA + NADH + H(+) [RHEA:40243]
  (24R,25R)-3alpha,7alpha,12alpha,24-tetrahydroxy-5beta-cholestan-26-oyl-CoA = (24E)-3alpha,7alpha,12alpha-trihydroxy-5beta-cholest-24-en-26-oyl-CoA + H2O [RHEA:18933]
  (3R)-3-hydroxydecanoyl-CoA + NAD(+) = 3-oxodecanoyl-CoA + NADH + H(+) [RHEA:45832]
  (3R)-hydroxyoctanoyl-CoA + NAD(+) = 3-oxooctanoyl-CoA + NADH + H(+) [RHEA:40191]
  (3R)-hydroxyhexadecanedioyl-CoA + NAD(+) = 3-oxohexadecanedioyl-CoA + NADH + H(+) [RHEA:40263]
Member: enoyl-CoA hydratase 2 (EC 4.2.1.119); (3R)-hydroxyacyl-CoA dehydrogenase (EC 1.1.1.n12); 3alpha,7alpha,12alpha-trihydroxy-5beta-cholest-24-enoyl-CoA hydratase (EC 4.2.1.107). Genes: Q68V19
  a (3R)-3-hydroxyacyl-CoA = a (2E)-enoyl-CoA + H2O [RHEA:26526]
  a (3R)-3-hydroxyacyl-CoA + NAD(+) = a 3-oxoacyl-CoA + NADH + H(+) [RHEA:32711]
  (2E)-hexadecenedioyl-CoA + H2O = (3R)-hydroxyhexadecanedioyl-CoA [RHEA:40255]
  (3R)-3-hydroxydecanoyl-CoA = (2E)-decenoyl-CoA + H2O [RHEA:45992]
  (2E)-octenoyl-CoA + H2O = (3R)-hydroxyoctanoyl-CoA [RHEA:40187]
  (3R)-hydroxyoctanoyl-CoA + NAD(+) = 3-oxooctanoyl-CoA + NADH + H(+) [RHEA:40191]
  (24R,25R)-3alpha,7alpha,12alpha,24-tetrahydroxy-5beta-cholestan-26-oyl-CoA + NAD(+) = 3alpha,7alpha,12alpha-trihydroxy-24-oxo-5beta-cholestan-26-oyl-CoA + NADH + H(+) [RHEA:47088]
  (24R,25R)-3alpha,7alpha,12alpha,24-tetrahydroxy-5beta-cholestan-26-oyl-CoA = (24E)-3alpha,7alpha,12alpha-trihydroxy-5beta-cholest-24-en-26-oyl-CoA + H2O [RHEA:18933]
  (3R)-hydroxyhexadecanedioyl-CoA + NAD(+) = 3-oxohexadecanedioyl-CoA + NADH + H(+) [RHEA:40263]
  (3R)-hydroxyhexadecanoyl-CoA = (2E)-hexadecenoyl-CoA + H2O [RHEA:39159]
  (3R)-3-hydroxydecanoyl-CoA + NAD(+) = 3-oxodecanoyl-CoA + NADH + H(+) [RHEA:45832]
  (3R)-hydroxyhexadecanoyl-CoA + NAD(+) = 3-oxohexadecanoyl-CoA + NADH + H(+) [RHEA:40243]
Member: enoyl-CoA hydratase 2 (EC 4.2.1.119); (3R)-hydroxyacyl-CoA dehydrogenase (EC 1.1.1.n12); 3alpha,7alpha,12alpha-trihydroxy-5beta-cholest-24-enoyl-CoA hydratase (EC 4.2.1.107). Genes: HSD17B4 (Q0IIL6)
  a (3R)-3-hydroxyacyl-CoA = a (2E)-enoyl-CoA + H2O [RHEA:26526]
  a (3R)-3-hydroxyacyl-CoA + NAD(+) = a 3-oxoacyl-CoA + NADH + H(+) [RHEA:32711]
  (24R,25R)-3alpha,7alpha,12alpha,24-tetrahydroxy-5beta-cholestan-26-oyl-CoA + NAD(+) = 3alpha,7alpha,12alpha-trihydroxy-24-oxo-5beta-cholestan-26-oyl-CoA + NADH + H(+) [RHEA:47088]
  (3R)-hydroxyhexadecanedioyl-CoA + NAD(+) = 3-oxohexadecanedioyl-CoA + NADH + H(+) [RHEA:40263]
  (24R,25R)-3alpha,7alpha,12alpha,24-tetrahydroxy-5beta-cholestan-26-oyl-CoA = (24E)-3alpha,7alpha,12alpha-trihydroxy-5beta-cholest-24-en-26-oyl-CoA + H2O [RHEA:18933]
  (3R)-hydroxyoctanoyl-CoA + NAD(+) = 3-oxooctanoyl-CoA + NADH + H(+) [RHEA:40191]
  (2E)-hexadecenedioyl-CoA + H2O = (3R)-hydroxyhexadecanedioyl-CoA [RHEA:40255]
  (3R)-3-hydroxydecanoyl-CoA = (2E)-decenoyl-CoA + H2O [RHEA:45992]
  (2E)-octenoyl-CoA + H2O = (3R)-hydroxyoctanoyl-CoA [RHEA:40187]
  (3R)-hydroxyhexadecanoyl-CoA + NAD(+) = 3-oxohexadecanoyl-CoA + NADH + H(+) [RHEA:40243]
  (3R)-3-hydroxydecanoyl-CoA + NAD(+) = 3-oxodecanoyl-CoA + NADH + H(+) [RHEA:45832]
  (3R)-hydroxyhexadecanoyl-CoA = (2E)-hexadecenoyl-CoA + H2O [RHEA:39159]
Member. Genes: HADHA (A0A3Q1NDR1)
  (3S)-hydroxyhexadecanoyl-CoA + NAD(+) = 3-oxohexadecanoyl-CoA + NADH + H(+) [RHEA:31159]
  (3S)-hydroxydecanoyl-CoA + NAD(+) = 3-oxodecanoyl-CoA + NADH + H(+) [RHEA:31187]
  (3S)-hydroxyhexadecanoyl-CoA = (2E)-hexadecenoyl-CoA + H2O [RHEA:31163]
Member. Genes: CROT (Q32L71)
  4,8-dimethylnonanoyl-CoA + (R)-carnitine = O-4,8-dimethylnonanoyl-(R)-carnitine + CoA [RHEA:44860]
Member. Genes: ECH1 (Q3T172)
  (3E,5Z,8Z,11Z,14Z)-eicosapentaenoyl-CoA = (2E,4E,8Z,11Z,14Z)-eicosapentaenoyl-CoA [RHEA:45224]
  (3E,5Z)-octadienoyl-CoA = (2E,4E)-octadienoyl-CoA [RHEA:45244]
Member. Genes: ECH1 (F6PRB5)
  (3E,5Z)-octadienoyl-CoA = (2E,4E)-octadienoyl-CoA [RHEA:45244]
  (3E,5Z,8Z,11Z,14Z)-eicosapentaenoyl-CoA = (2E,4E,8Z,11Z,14Z)-eicosapentaenoyl-CoA [RHEA:45224]
Other members. Genes: CPT1C (F1N587), HADHA (F6PTY5)
